(3E)-4,8-dimethylnona-1,3,7-triene biosynthesis I

Organism: Thellungiella parvula
Source: TparvulaCyc enzyme list, placed on PMN pathways by enzyme name (computationally predicted pathway/genome database)

Identifier: PWY-5434
Synonyms: nerolidol biosynthesis; 4,8-dimethyl-1,3(E),7-nonatriene biosynthesis; DMNT biosynthesis
Pathway class: (3E)-4,8-dimethylnona-1,3,7-triene biosynthesis
Linked pathways: (2E,6E)-farnesyl diphosphate -> trans, trans-farnesyl diphosphate biosynthesis
Evidence in the reference record: experimental
References: PMID 12481088, 10805454, 16580034, 10482672, 11607499, 15796607

Summary (from the reference record of this pathway):
General Background The two acyclic homoterpenes (3E)-4,8-dimethylnona-1,3,7-triene (DMNT) and 4,8,12-trimethyl-1,3,7,11-tridecatetraene (TMTT) are widespread constituents of flower fragrances. These homoterpenes are released from the foliage of many plant species following herbivore damage. These compounds are part of the arsenal used in plant tritrophic 'indirect defense', which uses the volatile compounds to attract predators of the herbivores and help them locate their prey so that they do less damage to the host plants [PMID 10517823, 16723271]. It has been suggested that DMNT might be stored as a β-glucoside of its sesquiterpenoid precursor (3S,6E)-nerolidol and is cleaved by a β-glucosidase contained in the regurgitant of the feeding insect. DMNT would then be generated by an oxidative degradation as exemplified in this pathway. Synthesis of sesquiterpenes occurs in the cytosol, however, several studies have shown that the isoprene units of DMNT originate both from the cytosolic mevalonate pathway I and the plastidic methylerythritol phosphate pathway [PMID 15796607, 16580034]. About This Pathway The FPP isoprenoid precursor to this pathway is first acted on by a terpene synthase to form nerolidol. Two different enantiomers may be formed. Different plant species have been observed to contain one or both of these enantiomers (see refs in ) and plant enzymes that produce both the R-enantiomer [PMID 12481088] and the S-enantiomer [PMID 10805454, 10482672] have been experimentally identified. The next step in the pathway is an oxidative degradation. This was long hypothesized to occur through the activity of a cytochrome p450 monooxygenase, but experimental proof was lacking until an Arabidopsis p450 enzyme, CYP82G1, was discovered that can catalyze the formation of DMNT from (3S,6E)-nerolidol when expressed in yeast [PMID 21088219]. CYP82G1 is unlikely to perform this function in planta because Arabidopsis thaliana col does not appear to have a nerolidol synthase. However, several potential orthologs of this enzyme in DMNT-producing species may be good candidates to test for DMNT synthase activty. For example, poplar produces DMNT [PMID 14756770] and has a member of the CYP82 family of enzymes, CYP82L2 with 53% amino acid identity to CYP82G1[PMID 21088219]. Although CYP82G1 acted on the (3S,6E)-nerolidol and a number of other plant species, such as Phaseolus lunatus (lima bean), exclusively act on the S-enantiomer, a broad survey of plants revealed that there are examples of species where both enantiomers can be used. And a direct test revealed that the R-enantiomer can be taken up and used by maize to produce DMNT [PMID 12481088]. Although there is now firm evidence that a cytochrome p450 enzyme can catalyze the formation of DMNT the exact mechanism of enzyme action is still being investigated. For instance, it is possible that CYP82G1 may promote the direct transformation of (3S,6E)-nerolidol to DMNT with the concomittant release of but-1-en-3-one as depicted in this pathway diagram. However, this reaction is labeled a "hypothetical" because this has not been experimentally verified. Interestingly, the formation of but-1-en-3-one has not been detected in reactions using an analogous compound TMTT when CYP82G1 is expressed in yeast (see TMTT biosynthesis)[PMID 21088219]. The authors state that but-1-en-3-one may not be detected because of its high chemical reactivity. However, it is also possible that a two-step conversion may occur that includes the formation of intermediate C-13 compound (E)-geranylacetone. This compound has been detected to exist in numerous plant species such as apple and Eucalyptus falcata [PMID 20860027, 20658674]. Several researchers have examined this (3S,6E)-nerolidol to DMNT chemical conversion in different plants ( and see refs in [PMID 21088219]), but further work will be required to clarify the exact manner in which the final step of this pathway is executed.

Reactions in order:
1. (2E,6E)-farnesyl diphosphate + H2O => (3S,6E)-nerolidol + diphosphate (EC 4.2.3.48; RXN-8616)
   no enzyme is linked to this step in the database
2. H+ + (3S,6E)-nerolidol + NADPH + dioxygen => (3E)-4,8-dimethylnona-1,3,7-triene + but-1-en-3-one + NADP+ + 2 H2O (EC 1.14.13; RXN-11911)
   enzyme: DMNT synthase, encoded by TP3G22780
3. (2E,6E)-farnesyl diphosphate + H2O => (3R,6E)-nerolidol + diphosphate (EC 4.2.3.49; RXN-11575)
   no enzyme is linked to this step in the database
4. H+ + (3R,6E)-nerolidol + NADPH + dioxygen => (3E)-4,8-dimethylnona-1,3,7-triene + but-1-en-3-one + NADP+ + 2 H2O (EC 1.14.13; RXN-8619)
   no enzyme is linked to this step in the database

Genes (1): TP3G22780
